Vitamin K metabolism and activation of dependent proteins
Organism: Equus caballus. WikiPathways WP5186.
This pathway was inferred from Homo sapiens pathway WP5186.gpml (WP5186_r137694) with a 90.0% conversion rate.
Classified as: classic metabolic pathway; vitamin K deficiency bleeding; vitamin and vitamin metabolites signaling pathway; vitamin K antagonist drug pathway; hemostasis pathway; vitamin K cycle pathway; ferroptosis pathway; lipid metabolic pathway; vitamin K metabolic pathway; hepatocyte

Vitamin K is recycled in the liver in order to maintain sufficient levels for activating vitamin K-dependent proteins (VKDP), including certain coagulation factors. In this process, vitamin K1 (taken up from the diet) is converted to vitamin K hydroquinone (KH2), either by the dithiol-dependent vitamin K-epoxide reductase (VKOR) or by NAD(P)H dehydrogenase quinone 1. KH2 is in turn oxidized to vitamin K epoxide (KO) by the enzyme gamma-glutamyl carboxylase (GGCX). During this conversion, GGCX activates the VKDPs by converting glutamate (Glu) to gamma-carboxyglutamate (Gla). Lastly, KO is converted back into vitamin K quinone by VKOR. 

Warfarin, a drug commonly used as a anticoagulant, inhibits VKOR, thus reducing the levels of VKH2 in the bloodstream.
A too high dosage of warfarin can lead to heavy bleeding, a life-threatening condition.
Threatment of this condition is a high dosis of Vitamine K, which is reduced to VHK2 by FSP1, a warfarin resistant reductase.
The influence of FSP1 on this process, as well as its potential to eliminate lipid perozyl radicals, has been recently described in Nature (2022) by Mishima et al.: A non-canonical vitamin K cycle is a potent ferroptosis suppressor.

Steps of the pathway (the order is not curated; it follows the arrows of the diagram):
1. Warfarin [hepatocyte] -| VKOR [hepatocyte]
2. Warfarin [hepatocyte] -| NQO1 [hepatocyte]
3. VKOR [hepatocyte] is linked to VKORC1:VKORC1L1 complex
4. LOO• [hepatocyte] -> [Ferroptosis] [hepatocyte] (dashed line)
5. Vitamin K (VK) [hepatocyte] is linked to Vitamin K1 [hepatocyte]
6. Vitamin K (VK) [hepatocyte] is linked to vitamin K2 [hepatocyte]
7. Vitamin K1 [hepatocyte] => vitamin K2 (MK4) [hepatocyte] (catalysed by [Men] [hepatocyte], [Mqn] [hepatocyte]; dashed line)
8. vitamin K2 [hepatocyte] is linked to vitamin K2 (MK4) [hepatocyte]
9. vitamin K2 [hepatocyte] is linked to vitamin K2 (MK7) [hepatocyte]
10. Dietary Vitamin K1 [hepatocyte] => Vitamin K3 [hepatocyte]
11. Dietary Vitamin K1 [hepatocyte] is linked to Vitamin K1 [hepatocyte]
12. Vitamin K3 [hepatocyte] + NADPH [hepatocyte] => Menadiol [hepatocyte] + NADP+ [hepatocyte] (catalysed by NQO1 [hepatocyte])
13. Menadiol [hepatocyte] => Vitamin K hydroquinone (VKH2) [hepatocyte] (also taking part, side not shown in the drawing: geranylgeranyl diphosphate [hepatocyte]; catalysed by UBIAD1 [hepatocyte])
14. Vitamin K hydroquinone (VKH2) [hepatocyte] + Vitamin K-dependent proteins inactive form: (F10, Vitamin K-dependent protein C (PROC), F7, PROS1, F9, F2, glutamate, PROZ) => Vitamin K epoxide (VKO) [hepatocyte] + Vitamin K-dependent proteins active form: (gamma-carboxyglutamate, F10, Vitamin K-dependent protein C (PROC), F7, PROS1, F9, F2, PROZ) (catalysed by GGCX [hepatocyte]; Rhea 45142)
15. Vitamin K hydroquinone (VKH2) [hepatocyte] + LOO• [hepatocyte] => Vitamin K [hepatocyte] + LOOH [hepatocyte] (PMID 35922516)
16. Vitamin K epoxide (VKO) [hepatocyte] + dithiols [hepatocyte] => Vitamin K [hepatocyte] + disulfides [hepatocyte] (catalysed by VKOR [hepatocyte])
17. Vitamin K [hepatocyte] + dithiols [hepatocyte] => Vitamin K hydroquinone (VKH2) [hepatocyte] + disulfides [hepatocyte] (catalysed by VKOR [hepatocyte]; Rhea 57746)
18. Vitamin K [hepatocyte] => Vitamin K hydroquinone (VKH2) [hepatocyte] (catalysed by AIFM2 [hepatocyte]; PMID 35922516)

Gene products (13): F10, PROC, AIFM2, UBIAD1, F7, GGCX, PROS1, F9, F2, VKORC1, NQO1, PROZ, VKORC1L1

Small molecules: vitamin K2, geranylgeranyl diphosphate, Vitamin K3, Vitamin K1, disulfides, Vitamin K epoxide (VKO), LOO•, NADPH, gamma-carboxyglutamate, dithiols, Warfarin, NADP+, Vitamin K (VK), glutamate, Menadiol, Vitamin K hydroquinone (VKH2), Dietary Vitamin K1, vitamin K2 (MK4), vitamin K2 (MK7), Vitamin K, LOOH

Linked pathways: Men; Ferroptosis; Mqn
Diagram labels: Hepatocyte; Synthetic Vitamin K:; VK includes 2 natural vitamers:; VK2 consists of several related structures, with different lengths of C-side chains in the isoprenoid group. The two most studied are:; LEGEND
Notes on components:
- vitamin K2: AKA menaquinone, VK2
- vitamin K2: Natural vitamer
- vitamin K2: Different lengths of C-side chains in the isoprenoid group are known: MK5 ~ MK15 (produces by bacteria) [PMID:35510250]
- [Men]: 2-demethylmenaquinone serves as a precursor for menaquinone synthesis, involving nine types of enzymes (MenA-MenI). 24 genomes of Firmicutes and Proteobacteria have a complete Men pathway [PMID:26904004].
- Vitamin K3: menadione, synthetic form of vitamin K; interferes with glutathione function.
- Vitamin K3: "NQO1 competes with enzymes that redox cycle vitamin K and catalyzes two-electron reduction of vitamin K3 to hydroquinone. This skips formation of semiquinone and ROS. Therefore, NQO1 metabolically detoxifies vitamin K3 and protects cells against oxidative stress and other adverse effects." [PMID:18374191]
- Vitamin K3: This reaction has been described in more detail in a mouse study [PMID:24015818]
- Vitamin K1: AKA phylloquinone, VK
- Vitamin K1: Natural vitamer
- Vitamin K1: Made in plants (with high concentrations in green leafy vegetables).
- Vitamin K1: Converted by bacteria in gut microbiome to MK-4.
- Vitamin K epoxide (VKO): AKA Vitamin K1 oxide, VKO
- GGCX: AKA γ-glutamyl carboxylase
- LOO•: lipid peroxyl radicals (LOO•)
- Vitamin K (VK): Group of metabolites known as Vitamin K, which are structurally similar and found in food.
- VKORC1: "Catalytic subunit of the vitamin K epoxide reductase (VKOR) complex which reduces inactive vitamin K 2,3-epoxide to active vitamin K" Source: https://www.uniprot.org/uniprotkb/Q9BQB6/entry
- NQO1: AKA NAD(P)H dehydrogenase [quinone] 1
- Vitamin K hydroquinone (VKH2): AKA phyllohydroquinone, phylloquinol, VKH2
- Vitamin K hydroquinone (VKH2): cofactor for the enzyme γ-glutamyl carboxylase (GGCX)
- vitamin K2 (MK4): AKA menaquinone-4
- vitamin K2 (MK7): AKA menaquinone-7
- VKORC1L1: "Can reduce inactive vitamin K 2,3-epoxide to active vitamin K (in vitro)" Source: https://www.uniprot.org/uniprotkb/Q8N0U8/entry
- VKOR: Vitamin-K-epoxide reductase
- [Mqn]: Completed through futalosine, involving five types of enzymes (MenA-MenE). 10 genomes of Firmicutes, Proteobacteria, and Bacteroidetes have a complete Men pathway [PMID:26904004].
- Vitamin K: AKA phylloquinone, VK
- Vitamin K: Natural vitamer
- Vitamin K: Made in plants (with high concentrations in green leafy vegetables).
- Vitamin K: Converted by bacteria in gut microbiome to MK-4.
- LOOH: lipid hydroperoxides (LOOH)
Literature for components:
- vitamin K2: PMID 35510250
- [Men]: PMID 35510250, 26904004
- AIFM2: PMID 35922516
- LOO•: PMID 35922516
- [Ferroptosis]: PMID 35922516
- [Mqn]: PMID 35510250, 26904004
- LOOH: PMID 35922516
References:
- Gallieni M et al. (2014) Vitamin K and cardiovascular calcification in CKD: is patient supplementation on the horizon? Kidney Int. PMID 25079019
- Han Yan et al. (2022) The Relationship Among Intestinal Bacteria, Vitamin K and Response of Vitamin K Antagonist: A Review of Evidence and Potential Mechanism Front Med (Lausanne). PMID 35510250
- Nathan P Ward et al. (2022) Long-sought mediator of vitamin K recycling discovered Nature. PMID 35922487
- Eikan Mishima et al. (2022) A non-canonical vitamin K cycle is a potent ferroptosis suppressor Nature. PMID 35922516
- Villa JKD et al. (2017) Effect of vitamin K in bone metabolism and vascular calcification: A review of mechanisms of action and evidences. Crit Rev Food Sci Nutr. PMID 27437760
- Dmitry A Ravcheev et al. (2016) Genomic Analysis of the Human Gut Microbiome Suggests Novel Enzymes Involved in Quinone Biosynthesis Front Microbiol.. PMID 26904004